# Galactose metabolism - Peribacillus frigoritolerans
KEGG pathway pfri00052
Organism: Peribacillus frigoritolerans (Prokaryotes > Bacteria > Bacilli > Peribacillus)
Derived from the reference map by orthology, which does not show that the pathway is active here.
Class: Metabolism > Carbohydrate metabolism

[Galactose degradation, Leloir pathway, galactose => alpha-D-glucose-1P (module M00632, partly present)]
Step 1: D-Galactose <=> alpha-D-Galactose (R10619, EC 5.1.3.3). Catalysed by aldose 1-epimerase: L8956_06915, L8956_14280.
Step 2: alpha-D-Galactose => alpha-D-Galactose 1-phosphate. Reaction R01092. No gene is listed for this step.
Step 3: alpha-D-Galactose 1-phosphate + UDP-glucose <=> UDP-alpha-D-galactose + D-Glucose 1-phosphate. Reaction R00955. No gene is listed for this step.
Step 4: UDP-alpha-D-galactose <=> UDP-glucose. UDP-glucose <=> UDP-alpha-D-galactose (R00291, EC 5.1.3.2). Catalysed by UDP-glucose 4-epimerase: L8956_14510, galE (L8956_17785), galE (L8956_23030).

[Further reactions]
- D-Galactonate => 2-Dehydro-3-deoxy-D-galactonate. D-Galactonate <=> 2-Dehydro-3-deoxy-D-galactonate + H2O (R03033, EC 4.2.1.6). Catalysed by galactonate dehydratase: dgoD (L8956_13685).
- D-Tagatose 6-phosphate <=> D-Tagatose 1,6-bisphosphate. D-Tagatose 6-phosphate + ATP <=> D-Tagatose 1,6-bisphosphate + ADP (R03236, EC 2.7.1.11). Catalysed by 6-phosphofructokinase 1: pfkA (L8956_09690), pfkA (L8956_18820).
- D-Tagatose 6-phosphate <=> D-Tagatose 1,6-bisphosphate. CTP + D-Tagatose 6-phosphate <=> CDP + D-Tagatose 1,6-bisphosphate (R03237, EC 2.7.1.11). Catalysed by 6-phosphofructokinase 1: pfkA.
- D-Tagatose 6-phosphate <=> D-Tagatose 1,6-bisphosphate. UTP + D-Tagatose 6-phosphate <=> UDP + D-Tagatose 1,6-bisphosphate (R03238, EC 2.7.1.11). Catalysed by 6-phosphofructokinase 1: pfkA.
- D-Tagatose 6-phosphate <=> D-Tagatose 1,6-bisphosphate. ITP + D-Tagatose 6-phosphate <=> IDP + D-Tagatose 1,6-bisphosphate (R03239, EC 2.7.1.11). Catalysed by 6-phosphofructokinase 1: pfkA.
- D-Galactose <=> D-Tagatose (R13545, EC 5.3.1.4). Catalysed by L-arabinose isomerase: araA (L8956_14290).
- alpha-D-Glucose <=> alpha-D-Glucose 6-phosphate. ATP + alpha-D-Glucose <=> ADP + alpha-D-Glucose 6-phosphate (R01786, EC 2.7.1.2). Catalysed by glucokinase: L8956_17060.
- Sucrose => D-Glucose + D-Fructose. Sucrose + H2O <=> D-Fructose + D-Glucose (R00801, EC 3.2.1.10, 3.2.1.20, 3.2.1.26). Catalysed by oligo-1,6-glucosidase: L8956_24700; alpha-glucosidase: L8956_06315; beta-fructofuranosidase: L8956_01940, L8956_22525.
- Raffinose => Melibiose. Raffinose + H2O <=> Melibiose + D-Fructose (R02410, EC 3.2.1.26). Catalysed by beta-fructofuranosidase: L8956_01940, L8956_22525.
- Stachyose => D-Gal alpha 1->6D-Gal alpha 1->6D-Glucose. Stachyose + H2O <=> D-Gal alpha 1->6D-Gal alpha 1->6D-Glucose + D-Fructose (R03635, EC 3.2.1.26). Catalysed by beta-fructofuranosidase: L8956_01940, L8956_22525.
- D-Glucose 1-phosphate <=> UDP-glucose. UTP + D-Glucose 1-phosphate <=> Diphosphate + UDP-glucose (R00289, EC 2.7.7.9). Catalysed by UTP--glucose-1-phosphate uridylyltransferase: galU (L8956_04860), galU (L8956_13050), galU (L8956_17860), galU (L8956_23040).
- D-Glucose 1-phosphate <=> alpha-D-Glucose 6-phosphate (R00959, EC 5.4.2.2). Catalysed by phosphoglucomutase: L8956_05060, L8956_13010.
- N-Acetyl-D-galactosamine => N-Acetyl-D-galactosamine 6-phosphate. N-Acetyl-D-galactosamine + Protein N(pi)-phospho-L-histidine <=> N-Acetyl-D-galactosamine 6-phosphate + Protein histidine (R08366, EC 2.7.1.-). Catalysed by N-acetylgalactosamine PTS system EIIB component: L8956_15515.
